Organism: Escherichia coli ED1a
Category: Metabolite Pathway / Metabolic
Propagated by homology from SMP0002063

Description
Fructosamines are compounds that result from glycation reactions between a sugar and a primary amine, followed by isomerization via the Amadori rearrangement. In fructoselysine degradation, fructoselysine firstly converts to 1-[(5-Amino-5-carboxypentyl)amino]-1-deoxyfructose by protein frlC, and then 1-[(5-Amino-5-carboxypentyl)amino]-1-deoxyfructose is transformed to fructoselysine-6-phosphate by fructoselysine kinase which is powered by ATP. Fructoselysine-6-phosphate finally degrades to β-D-Glucose 6-phosphate and L-lysine by fructoselysine 6-phosphate deglycase.

Reactions among these elements
1. Fructoselysine-6-phosphate + Water <=> β-D-Glucose 6-phosphate + L-Lysine; enzyme: fructoselysine 6-phosphate deglycase

Compounds and other labels in the diagram
1-[(5-Amino-5-carboxypentyl)amino]-1-deoxyfructose; Fructoselysine; Fructoselysine-6-phosphate; L-Lysine; β-D-Glucose 6-phosphate

References
PMID 9278503, PMID 16397293, PMID 16738553, PMID 12147680

Pathway: Fructoselysine and Psicoselysine Degradation (SMP0501905)